Calvin-Benson-Bassham cycle

Organism: Citrullus lanatus subsp. vulgaris cv. Charleston Gray
Source: WatermelonCyc enzyme list, placed on PMN pathways by enzyme name (computationally predicted pathway/genome database)

Identifier: CALVIN-PWY
Synonyms: photosynthetic dark reactions; photosynthetic CO2 fixation; reductive pentose phosphate pathway; Calvin cycle; photosynthesis - dark reaction; carbon fixation; Calvin-Benson cycle
Pathway class: Autotrophic CO2 Fixation; Sugar Biosynthesis
Part of: oxygenic photosynthesis
Evidence in the reference record: computational

Summary (from the reference record of this pathway):
General Information: Rubisco (ribulose bisphosphate carboxylase/oxygenase) is a bifunctional enzyme that catalyzes both the carboxylation and oxygenation of D-ribulose-1,5-bisphosphate (RuBP). The carboxylation process is generally known as CO2 fixation (this pathway) whereas the oxygenation process is known as photorespiration (photorespiration). This pathway is the only pathway in plants that can catalyze the net fixation of CO2. Indeed, globally through the action of the metabolic process, three molecules CO2 are combined along with one Pi into a three-carbon sugar phosphate (D-glyceraldehyde 3-phosphate and glycerone phosphate, which interconvert and are also known as triose-P). This cycle occurs in the stroma of the chloroplasts. It is composed of 13 reactions catalyzed by 11 enzymes. The pathway has three distinct phases: (i) one of the major steps of the pathway is the carboxylation of RuBP by Rubisco into two molecules of 3-phospho-D-glycerate; (ii) the reduction of 3-phospho-D-glycerate into triose-P; and (iii) the regeneration of the primary acceptor RuBP. As a result, it takes three turns of the cycle to generate one net molecule of triose-P. This triose-P can have several fates: it can be used (i) to generate more RuBP (five turns of the cycle will generate an additional RuBP molecule if triose-P is reinvested); (ii) to produce starch in the chloroplast (see starch biosynthesis); (iii) to produce sucrose (see PWYQT-4428); or (iv) to be converted into 3-phospho-D-glycerate, thereby generating ATP and reductant [NAD(P)H] (Note: the latter two conversions occur in the cytosol and require triose-P to be exported from the chloroplast via the phosphate translocator in exchange from Pi from the cytosol). The Calvin cycle has many regulatory points of control, some of which are reviewed in. Three factors will be noted here that determine the rate of cycling of the pathway: (i) the rate of utilization of triose-P for the synthesis of carbohydrates and other compounds, (ii) light by way of the electron transport at the level of the redox regulation by the thioredoxin system, the modulation of enzymatic activity by NADPH and ATP, and changes in stromal pH and Mg2+; and (iii) the regulation of Rubisco by CO2 (of which the regulation by CPDQT-10 is an element; see CA1P biosynthesis).

Reaction steps:
1. glycerone phosphate + D-glyceraldehyde 3-phosphate <=> β-D-fructofuranose 1,6-bisphosphate (EC 4.1.2.13; F16ALDOLASE-RXN)
   enzyme: fructose-bisphosphate aldolase, encoded by CLCG10G019280, CLCG11G003870, CLCG04G009790, CLCG01G005990, CLCG09G021610
   follows step 9
2. β-D-fructofuranose 1,6-bisphosphate + H2O => β-D-fructofuranose 6-phosphate + phosphate (EC 3.1.3.11; F16BDEPHOS-RXN; location: periplasm (sensu Gram-negative Bacteria), cytosol)
   enzyme: fructose-1,6-bisphosphatase, encoded by CLCG08G003550, CLCG04G007360, CLCG09G016120
3. β-D-fructofuranose 6-phosphate + D-glyceraldehyde 3-phosphate <=> D-erythrose 4-phosphate + D-xylulose 5-phosphate (EC 2.2.1.1; 2TRANSKETO-RXN)
   enzyme: transketolase, encoded by CLCG05G002350, CLCG06G000460
4. D-xylulose 5-phosphate <=> D-ribulose 5-phosphate (EC 5.1.3.1; RIBULP3EPIM-RXN)
   enzyme: ribulose-phosphate 3-epimerase, encoded by CLCG11G007010, CLCG04G012110
   follows step 12
5. D-ribulose 5-phosphate + ATP => H+ + D-ribulose-1,5-bisphosphate + ADP (EC 2.7.1.19; PHOSPHORIBULOKINASE-RXN)
   enzyme: phosphoribulokinase, encoded by CLCG07G002220, CLCG10G001180
   follows step 13
6. D-ribulose-1,5-bisphosphate + CO2 + H2O => 2 3-phospho-D-glycerate + 2 H+ (EC 4.1.1.39; RIBULOSE-BISPHOSPHATE-CARBOXYLASE-RXN)
   enzyme: ribulose bisphosphate carboxylase, encoded by CLCG11G009610, CLCG07G007510, CLCG04G000270, CLCG03G001060, CLCG03G010150, CLCG05G022680
7. 3-phospho-D-glycerate + ATP <=> 3-phospho-D-glyceroyl phosphate + ADP (EC 2.7.2.3; PHOSGLYPHOS-RXN)
   enzyme: phosphoglycerate kinase, encoded by CLCG10G020170, CLCG02G018670, CLCG09G022730
8. 3-phospho-D-glyceroyl phosphate + NADPH + H+ => D-glyceraldehyde 3-phosphate + phosphate + NADP+ (EC 1.2.1.13; 1.2.1.13-RXN)
   enzyme: glyceraldehyde-3-phosphate dehydrogenase, encoded by CLCG11G006840, CLCG11G018880, CLCG02G018680, CLCG03G003570, CLCG05G012430, CLCG09G022760
9. D-glyceraldehyde 3-phosphate <=> glycerone phosphate (EC 5.3.1.1; TRIOSEPISOMERIZATION-RXN)
   enzyme: triose-phosphate isomerase, encoded by CLCG04G004870, CLCG02G011400, CLCG02G020140
10. D-sedoheptulose 1,7-bisphosphate <=> glycerone phosphate + D-erythrose 4-phosphate (EC 4.1.2.13; SEDOBISALDOL-RXN)
   no enzyme is linked to this step in the database
11. H2O + D-sedoheptulose 1,7-bisphosphate => D-sedoheptulose 7-phosphate + phosphate (EC 3.1.3.37; SEDOHEPTULOSE-BISPHOSPHATASE-RXN)
   enzyme: sedoheptulose bisphosphatase, encoded by CLCG07G003920
12. D-sedoheptulose 7-phosphate + D-glyceraldehyde 3-phosphate <=> D-ribose 5-phosphate + D-xylulose 5-phosphate (EC 2.2.1.1; 1TRANSKETO-RXN)
   enzyme: transketolase, encoded by CLCG05G002350, CLCG06G000460
13. D-ribose 5-phosphate <=> D-ribulose 5-phosphate (EC 5.3.1.6; RIB5PISOM-RXN)
   enzyme: ribose-5-phosphate isomerase, encoded by CLCG01G008880, CLCG02G016530, CLCG01G006170, CLCG09G011040, CLCG05G022210

Genes (38): CLCG10G019280, CLCG11G003870, CLCG04G009790, CLCG01G005990, CLCG09G021610, CLCG08G003550, CLCG04G007360, CLCG09G016120, CLCG05G002350, CLCG06G000460, CLCG11G007010, CLCG04G012110, CLCG07G002220, CLCG10G001180, CLCG11G009610, CLCG07G007510, CLCG04G000270, CLCG03G001060, CLCG03G010150, CLCG05G022680, CLCG10G020170, CLCG02G018670, CLCG09G022730, CLCG11G006840, CLCG11G018880, CLCG02G018680, CLCG03G003570, CLCG05G012430, CLCG09G022760, CLCG04G004870, CLCG02G011400, CLCG02G020140, CLCG07G003920, CLCG01G008880, CLCG02G016530, CLCG01G006170, CLCG09G011040, CLCG05G022210
